Galactose metabolism in Tursiops truncatus

Class: Carbohydrate metabolism. Proteins placed by automatic annotation (unreviewed entries).

Member: aldose 1-epimerase (EC 5.1.3.3). Genes: GALM (A0A2U3V2D8)
  alpha-D-glucose = beta-D-glucose [RHEA:10264]
  alpha-D-galactose = beta-D-galactose [RHEA:28675]
Member: UDP-glucose--hexose-1-phosphate uridylyltransferase (EC 2.7.7.12). Genes: GALT (A0A2U3V063)
  alpha-D-galactose 1-phosphate + UDP-alpha-D-glucose = alpha-D-glucose 1-phosphate + UDP-alpha-D-galactose [RHEA:13989]
Member: UDP-glucose 4-epimerase (EC 5.1.3.2); UDP-N-acetylglucosamine 4-epimerase (EC 5.1.3.7). Genes: GALE (A0A2U4BLN2)
  UDP-alpha-D-glucose = UDP-alpha-D-galactose [RHEA:22168]
  UDP-N-acetyl-alpha-D-glucosamine = UDP-N-acetyl-alpha-D-galactosamine [RHEA:20517]
